A KEGG organism pathway
Organism: Drosophila virilis (Eukaryotes > Animals > Insects > Diptera)
Derived from the reference map by orthology, which does not show that the pathway is active here.

Reactions
Succinate + Quinone => Fumarate + Hydroquinone. Quinone + Succinate <=> Hydroquinone + Fumarate (R02164, EC 1.3.5.1). Catalysed by succinate dehydrogenase (ubiquinone) flavoprotein subunit: SdhAL (6624467), SdhA (6625273); succinate dehydrogenase (ubiquinone) iron-sulfur subunit: SdhB (6625717); succinate dehydrogenase (ubiquinone) cytochrome b560 subunit: SdhC (6630263); succinate dehydrogenase (ubiquinone) membrane anchor subunit: SdhD (6630781).
Ubiquinone + NADH + H+ => Ubiquinol + NAD+. Ubiquinone + NADH + H+ + 4 H+ <=> Ubiquinol + NAD+ + 4 H+ (R11945, EC 7.1.1.2). Catalysed by NADH-ubiquinone oxidoreductase chain 6: 116650019; NADH dehydrogenase (ubiquinone) Fe-S protein 1: ND-75 (6633311); NADH dehydrogenase (ubiquinone) Fe-S protein 2: ND-49L (6629822), ND-49 (6636224); NADH dehydrogenase (ubiquinone) Fe-S protein 3: ND-30 (6623331); NADH dehydrogenase (ubiquinone) Fe-S protein 7: 6624835, 6628963; NADH dehydrogenase (ubiquinone) Fe-S protein 8: 116652184, 6632768; NADH dehydrogenase (ubiquinone) flavoprotein 1: ND-51L1 (26531775), ND-51 (6628246); NADH dehydrogenase (ubiquinone) flavoprotein 2: ND-24 (6635465).
Ubiquinone + Succinate <=> Ubiquinol + Fumarate (R13223, EC 1.3.5.1). Catalysed by succinate dehydrogenase (ubiquinone) flavoprotein subunit: SdhAL, SdhA; succinate dehydrogenase (ubiquinone) iron-sulfur subunit: SdhB.

Other genes on the map
ND-18 (6634678): NADH dehydrogenase [ubiquinone] iron-sulfur protein 4, mitochondrial [K03937]
ND-15 (6628762): uncharacterized protein ND-15 [K03938]
ND-13A (6628867): NADH dehydrogenase [ubiquinone] iron-sulfur protein 6, mitochondrial [K03939]
ND-MWFE (26531913): NADH dehydrogenase [ubiquinone] 1 alpha subcomplex subunit 1 isoform X2 [K03945]
ND-MLRQ (6629302): cytochrome c oxidase subunit NDUFA4 [K03948]
ND-13B (6623954): NADH dehydrogenase [ubiquinone] 1 alpha subcomplex subunit 5 [K03949]
ND-B14 (6626745): NADH dehydrogenase [ubiquinone] 1 alpha subcomplex subunit 6 [K03950]
ND-B14.5A (6633299): NADH dehydrogenase [ubiquinone] 1 alpha subcomplex subunit 7 [K03951]
ND-19 (6625042): NADH dehydrogenase [ubiquinone] 1 alpha subcomplex subunit 8 [K03952]
ND-39 (6624565): NADH dehydrogenase [ubiquinone] 1 alpha subcomplex subunit 9, mitochondrial [K03953]
ND-42 (6630970): NADH dehydrogenase [ubiquinone] 1 alpha subcomplex subunit 10, mitochondrial [K03954]
ND-ACP (6622718): acyl carrier protein, mitochondrial isoform X3 [K03955]
ND-B14.7 (6626818): NADH dehydrogenase [ubiquinone] 1 alpha subcomplex subunit 11 [K03956]
ND-B17.2 (6628889): probable NADH dehydrogenase [ubiquinone] 1 alpha subcomplex subunit 12 [K11352]
ND-B16.6 (6633237): NADH dehydrogenase [ubiquinone] 1 alpha subcomplex subunit 13 [K11353]
ND-MNLL (116649734): NADH dehydrogenase [ubiquinone] 1 beta subcomplex subunit 1 [K03957]
26530948: NADH dehydrogenase [ubiquinone] 1 beta subcomplex subunit 2, mitochondrial [K03958]
ND-B12 (6626480): NADH dehydrogenase [ubiquinone] 1 beta subcomplex subunit 3 [K03959]
ND-B15 (6625010): NADH dehydrogenase [ubiquinone] 1 beta subcomplex subunit 4 [K03960]
ND-SGDH (6623236): NADH dehydrogenase [ubiquinone] 1 beta subcomplex subunit 5, mitochondrial [K03961]
ND-B17 (6634209): uncharacterized protein ND-B17 [K03962]
ND-B18 (6633672): NADH dehydrogenase [ubiquinone] 1 beta subcomplex subunit 7 [K03963]
ND-ASHI (6633553): NADH dehydrogenase [ubiquinone] 1 beta subcomplex subunit 8, mitochondrial [K03964]
ND-B22 (6634323): NADH dehydrogenase [ubiquinone] 1 beta subcomplex subunit 9 [K03965]
ND-PDSW (6628682): NADH dehydrogenase [ubiquinone] 1 beta subcomplex subunit 10 [K03966]
NP15.6 (6635037): NADH dehydrogenase [ubiquinone] 1 beta subcomplex subunit 11, mitochondrial [K11351]
ND-B14.5B (6628132): NADH dehydrogenase [ubiquinone] 1 subunit C2 [K03968]
RFeSP (6627842): cytochrome b-c1 complex subunit Rieske, mitochondrial [K00411; EC 7.1.1.8]
Cyt-c1 (6624543): cytochrome c1, heme protein, mitochondrial [K00413]
Cyt-c1L (6634868): uncharacterized protein Cyt-c1L [K00413]
UQCR-C2 (6624018): cytochrome b-c1 complex subunit 2, mitochondrial [K00415]
UQCR-11 (6629305): cytochrome b-c1 complex subunit 6, mitochondrial [K00416]
UQCR-14 (6636669): cytochrome b-c1 complex subunit 7 [K00417]
UQCR-Q (6622286): cytochrome b-c1 complex subunit 8 [K00418]
ox (116650971): cytochrome b-c1 complex subunit 9 [K00419]
6636409: cytochrome b-c1 complex subunit 9 [K00419]
UQCR-6.4 (6625047): uncharacterized protein UQCR-6.4 [K00420]
Cox10 (6628160): protoheme IX farnesyltransferase, mitochondrial [K02257; EC 2.5.1.141]
COX4 (6628299): cytochrome c oxidase subunit 4 isoform 1, mitochondrial [K02263]
COX5A (6630119): cytochrome c oxidase subunit 5A, mitochondrial [K02264]
COX5BL (6628222): cytochrome c oxidase subunit 5B, mitochondrial [K02265]
COX5B (6628223): cytochrome c oxidase subunit 5B, mitochondrial [K02265]
levy (6625871): cytochrome c oxidase subunit 6A, mitochondrial [K02266]
6634559: cytochrome c oxidase subunit 6B1 isoform X2 [K02267]
cype (6628100): cytochrome c oxidase subunit 6C-1 [K02268]
COX7AL2 (6628462): cytochrome c oxidase subunit 7A1, mitochondrial [K02270]
COX7A (6629883): cytochrome c oxidase subunit 7A, mitochondrial [K02270]
COX7C (6625592): cytochrome c oxidase subunit 7C, mitochondrial [K02272]
COX8 (6623970): uncharacterized protein COX8 [K02273]
Cox11 (26531832): cytochrome c oxidase assembly protein ctaG [K02258]
6625439: heme A synthase COX15 [K02259; EC 1.17.99.9]
Cox17 (6634758): cytochrome c oxidase copper chaperone [K02260]
Cyt-c-d (6628445): cytochrome c-1 [K08738]
Cyt-c-p (6628446): cytochrome c-2 [K08738]
blw (6625600): ATP synthase subunit alpha, mitochondrial [K02132]
ATPsynbetaL (6622056): ATP synthase subunit beta, mitochondrial isoform X2 [K02133; EC 7.1.2.2]
ATPsynbeta (6636204): ATP synthase subunit beta, mitochondrial [K02133; EC 7.1.2.2]
ATPsyngamma (6632261): ATP synthase subunit gamma, mitochondrial [K02136]
ATPsyndelta (6631937): ATP synthase subunit delta, mitochondrial [K02134]
sun (6636715): protein stunted isoform X1 [K02135]
ATPsynO (6630272): ATP synthase subunit O, mitochondrial [K02137]
ATPsynB (6622918): ATP synthase subunit b, mitochondrial [K02127]
ATPsynC (6632824): ATP synthase lipid-binding protein, mitochondrial [K02128]
ATPsynD (6634879): ATP synthase subunit d, mitochondrial [K02138]
ATPsynE (6631207): ATP synthase subunit e, mitochondrial [K02129]
ATPsynF (6625886): putative ATP synthase subunit f, mitochondrial [K02130]
ATPsynGL (6627466): ATP synthase subunit g, mitochondrial [K02140]
ATPsynG (6627756): ATP synthase subunit g, mitochondrial [K02140]
116649743: V-type proton ATPase catalytic subunit A [K02145; EC 7.1.2.2]
6627360: V-type proton ATPase catalytic subunit A [K02145; EC 7.1.2.2]
6627364: V-type proton ATPase catalytic subunit A [K02145; EC 7.1.2.2]
Vha55 (6635081): V-type proton ATPase subunit B [K02147]
Vha44 (6636319): V-type proton ATPase subunit C isoform X2 [K02148]
Vha36-1 (6625342): V-type proton ATPase subunit D 1 [K02149]
Vha36-3 (6633407): V-type proton ATPase subunit D 2 [K02149]
Vha26 (6629563): V-type proton ATPase subunit E [K02150]
6632328: V-type proton ATPase subunit F 1 [K02151]
6636756: V-type proton ATPase subunit F 1 isoform X1 [K02151]
Vha13 (6630237): V-type proton ATPase subunit G [K02152]
VhaSFD (6628447): V-type proton ATPase subunit H isoform X1 [K02144]
Vha100-5 (6627714): V-type proton ATPase 116 kDa subunit a 1 [K02154]
Vha100-1 (6630750): V-type proton ATPase 116 kDa subunit a 1 isoform X1 [K02154]
6632846: V-type proton ATPase 116 kDa subunit a 1 [K02154]
6632847: V-type proton ATPase 116 kDa subunit a 1 [K02154]
26531309: V-type proton ATPase 16 kDa proteolipid subunit c [K02155]
6623099: V-type proton ATPase 16 kDa proteolipid subunit c [K02155]
6623155: V-type proton ATPase 16 kDa proteolipid subunit c [K02155]
Vha16-1 (6624854): V-type proton ATPase 16 kDa proteolipid subunit c [K02155]
6628498: V-type proton ATPase 16 kDa proteolipid subunit c [K02155]
VhaPPA1-1 (6629809): V-type proton ATPase 21 kDa proteolipid subunit c'' [K03661]
VhaPPA1-2 (6629811): V-type proton ATPase 21 kDa proteolipid subunit c'' [K03661]
VhaAC39-1 (6634718): V-type proton ATPase subunit d 1 [K02146]
VhaM9.7-c (6623209): V-type proton ATPase subunit e [K02153]
VhaM9.7-a (6624342): V-type proton ATPase subunit e 2 [K02153]
VhaM9.7-b (6624477): V-type proton ATPase subunit e [K02153]
VhaAC45 (6625685): V-type proton ATPase subunit S1 [K03662]
Nurf-38 (116650848): inorganic pyrophosphatase [K11726; EC 3.6.1.1]
6626468: LOW QUALITY PROTEIN: inorganic pyrophosphatase-like [K11726; EC 3.6.1.1]

This pathway is Oxidative phosphorylation - Drosophila virilis.
KEGG pathway dvi00190
Class: Metabolism > Energy metabolism

Modules complete in this genome
NADH dehydrogenase (ubiquinone) Fe-S protein/flavoprotein complex, mitochondria (M00143)
Succinate dehydrogenase (ubiquinone) (M00148)
V-type ATPase, eukaryotes (M00160)
